Galactose metabolism - Corynebacterium guangdongense
KEGG pathway cgf00052
Organism: Corynebacterium guangdongense (Prokaryotes > Bacteria > Actinomycetota > Corynebacterium)
The steps and any description are KEGG's general ones. This genome's genes are matched to them by orthology.
Class: Metabolism > Carbohydrate metabolism

## UDP-Galf biosynthesis, UDP-Glc => UDP-Galf (module M01004, complete in this genome)
(1) UDP-glucose <=> UDP-alpha-D-galactose (R00291, EC 5.1.3.2). Catalysed by UDP-glucose 4-epimerase: CGUA_01320, galE (CGUA_07520).
(2) UDP-alpha-D-galactose <=> UDP-alpha-D-galactofuranose (R00505, EC 5.4.99.9). Catalysed by UDP-galactopyranose mutase: glf (CGUA_12435).

## Further reactions
alpha-D-Galactose => alpha-D-Galactose 1-phosphate. ATP + alpha-D-Galactose <=> ADP + alpha-D-Galactose 1-phosphate (R01092, EC 2.7.1.6). Catalysed by galactokinase: galK (CGUA_09085).
D-Tagatose 6-phosphate <=> D-Tagatose 1,6-bisphosphate. D-Tagatose 6-phosphate + ATP <=> D-Tagatose 1,6-bisphosphate + ADP (R03236, EC 2.7.1.11). Catalysed by ATP-dependent phosphofructokinase / diphosphate-dependent phosphofructokinase: pfkA (CGUA_05735).
alpha-D-Glucose <=> alpha-D-Glucose 6-phosphate. ATP + alpha-D-Glucose <=> ADP + alpha-D-Glucose 6-phosphate (R01786, EC 2.7.1.2). Catalysed by glucokinase: glkA (CGUA_08815).
Sucrose => D-Glucose + D-Fructose. Sucrose + H2O <=> D-Fructose + D-Glucose (R00801, EC 3.2.1.26). Catalysed by beta-fructofuranosidase: sacC (CGUA_05100).
Raffinose => Melibiose. Raffinose + H2O <=> Melibiose + D-Fructose (R02410, EC 3.2.1.26). Catalysed by beta-fructofuranosidase: sacC.
Stachyose => D-Gal alpha 1->6D-Gal alpha 1->6D-Glucose. Stachyose + H2O <=> D-Gal alpha 1->6D-Gal alpha 1->6D-Glucose + D-Fructose (R03635, EC 3.2.1.26). Catalysed by beta-fructofuranosidase: sacC.
D-Glucose 1-phosphate <=> UDP-glucose. UTP + D-Glucose 1-phosphate <=> Diphosphate + UDP-glucose (R00289, EC 2.7.7.9). Catalysed by UTP--glucose-1-phosphate uridylyltransferase: gtaB (CGUA_04120).
D-Glucose 1-phosphate <=> alpha-D-Glucose 6-phosphate (R00959, EC 5.4.2.2). Catalysed by phosphoglucomutase: pgm (CGUA_11035).

## Modules complete in this genome
UDP-Galf biosynthesis, UDP-Glc => UDP-Galf (M01004)
